One subsystem of EMBL GEMs Pseudarthrobacter sulfonivorans Ar51, a genome-scale metabolic model of Pseudarthrobacter sulfonivorans Ar51: 3 reactions and 3 genes.
The model file names no subsystems; reactions are grouped by the subsystem or pathway that their identifiers have in BiGG, VMH, KEGG or MetaCyc, so a group may be only a fragment of its pathway.

1. HPA permease
   H+ [periplasm] + 3 Hydroxyphenylacetic acid [periplasm] => H+ [cytosol] + 3 Hydroxyphenylacetic acid [cytosol]
   Genes: WP_058929922.1 or WP_058930897.1

2. HPA monooxygenase, EC 1.14.14.9
   H+ + NADH + O2 + 3 Hydroxyphenylacetic acid => H2O + NAD+ + 3-4-Dihydroxyphenylacetate  (cytosol)

3. Phenylacetic acid transport via outer membrane porin
   Phenylacetic acid [extracellular space] <=> Phenylacetic acid [periplasm]
   Genes: WP_058930737.1

Subsystem: Aromatic Acid Breakdown